Fatty Acid Metabolism in Sinomonas atrocyanea KCTC 3377
Subsystem of EMBL GEMs Sinomonas atrocyanea KCTC 3377, a genome-scale metabolic model of Sinomonas atrocyanea KCTC 3377. It holds 5 reactions and 2 genes.
The model file names no subsystems; reactions are grouped by the subsystem or pathway that their identifiers have in BiGG, VMH, KEGG or MetaCyc, so a group may be only a fragment of its pathway.

- ATP + 9 CoA + 7 FAD + 8 H2O + 8 NAD+ + Octadecenoate (n-C18:1) => 9 Acetyl-CoA + AMP + 7 FADH2 + 8 H+ + 8 NADH + Diphosphate in the cytosol. FAO10, no gene assigned.
- ATP + 8 CoA + 6 FAD + 7 H2O + Hexadecenoate (n-C16:1) + 7 NAD+ => 8 Acetyl-CoA + AMP + 6 FADH2 + 7 H+ + 7 NADH + Diphosphate in the cytosol. FAO11, no gene assigned.
- ATP + 9 CoA + 8 FAD + 8 H2O + 8 NAD+ + Octadecanoate (n-C18:0) => 9 Acetyl-CoA + AMP + 8 FADH2 + 8 H+ + 8 NADH + Diphosphate in the cytosol. Fatty acid oxidation (octadecanoate), no gene assigned.
- Dodecanoate (n-C12:0) + 3 H+ + Malonyl-CoA + 2 NADPH => CO2 + CoA + H2O + 2 NADP+ + Tetradecanoate (n-C14:0) in the cytosol. Fatty acid synthase  n C140 (EC 2.3.1.85), encoded by WP_066498243.1.
- H2O + Phosphatidyl 1D myo inositol => 1,2-Diacyl-sn-glycerol (dihexadecanoyl, n-C16:0) + H+ + 1D-myo-Inositol 1-phosphate in the cytosol. PLCD, encoded by WP_066496101.1.

Genes: WP_066498243.1, WP_066496101.1